Organism: Chionoecetes opilio. Proteins placed by automatic annotation (unreviewed entries).

Sub-pathway: nicotinamide D-ribonucleotide from 5-phospho-alpha-D-ribose 1-diphosphate and nicotinamide
Step 1 of 1: nicotinamide phosphoribosyltransferase (EC 2.4.2.12). Genes: Nampt_1 (GWK47_049658, A0A8J4YAT8), Nampt_0 (GWK47_045059, A0A8J5CHV4)
  beta-nicotinamide D-ribonucleotide + diphosphate = 5-phospho-alpha-D-ribose 1-diphosphate + nicotinamide + H(+) [RHEA:16149]

Sub-pathway: nicotinate D-ribonucleotide from nicotinate
Step 1 of 1: nicotinate phosphoribosyltransferase (EC 6.3.4.21). Genes: GWK47_007860 (A0A8J4XZE6)
  5-phospho-alpha-D-ribose 1-diphosphate + nicotinate + ATP + H2O = nicotinate beta-D-ribonucleotide + ADP + phosphate + diphosphate [RHEA:36163]

Sub-pathway: deamido-NAD(+) from nicotinate D-ribonucleotide
Step 1 of 1: nicotinate-nucleotide adenylyltransferase (EC 2.7.7.18). Genes: Nmnat1_1 (GWK47_020060, A0A8J4XYJ5)
  nicotinate beta-D-ribonucleotide + ATP + H(+) = deamido-NAD(+) + diphosphate [RHEA:22860]

Not placed at a step:
Other members. Genes: NADSYN1 (GWK47_016901, A0A8J5CHH7), GWK47_016900 (A0A8J5CJD8)

Pathway: NAD(+) biosynthesis (cofactor biosynthesis) in Chionoecetes opilio.
